Nucleotide interconversion in Hydrotalea flava isolate 2
Subsystem of AGORA2 Hydrotalea flava isolate 2, a genome-scale metabolic model of Hydrotalea flava isolate 2, version 2.01. It holds 36 reactions and 11 genes.
Reactions are grouped by the subsystem they have in other AGORA2 strains.

reaction | equation | compartment | EC | gene rule | PMID
ADAD: deoxycytidine kinase | ATP + Deoxycytidine <-> ADP + dCMP + proton | cytoplasm | 2.7.1.74 | - | -
CYTK2: Cytidylate Kinase (dCMP) | ATP + dCMP <-> ADP + dCDP | cytoplasm | 2.7.4.13, 2.7.4.14, 2.7.4.25 | BC379_RS04700 | -
NDPK7: Nucleoside-Diphosphate Kinase (ATP:dCDP) | ATP + dCDP <-> ADP + dCTP | cytoplasm | 2.7.4.6 | BC379_RS02045 | -
DCTPD: dCTP deaminase | dCTP + Water + proton -> dUTP + Ammonium | cytoplasm | 3.5.4.13 | BC379_RS06990 | -
NDPK6: Nucleoside-Diphosphate Kinase (ATP:dUDP) | ATP + dUDP <-> ADP + dUTP | cytoplasm | 2.7.4.6 | BC379_RS02045 | -
ADK1: Adenylate Kinase | AMP + ATP <-> 2 ADP | cytoplasm | 2.7.4.3 | BC379_RS02470 | -
ADNK1: Adenosine Kinase | Adenosine + ATP -> ADP + AMP + proton | cytoplasm | 2.7.1.20, 2.7.1.74 | - | -
AMPN: AMP nucleosidase | AMP + Water -> Adenine + alpha-D-Ribose 5-phosphate | cytoplasm | 3.2.2.4 | - | -
ADD: adenine deaminase | Adenine + Water + proton -> Hypoxanthine + Ammonium | cytoplasm | 3.5.4.2 | BC379_RS00345 | -
PUNP1: Purine-Nucleoside Phosphorylase (Adenosine) | Adenosine + hydrogenphosphate <-> Adenine + alpha-D-Ribose 1-phosphate | cytoplasm | 2.4.2.1 | BC379_RS01795 or BC379_RS02325 | -
PUNP7: Purine-Nucleoside Phosphorylase (Xanthosine) | hydrogenphosphate + xanthosine <-> alpha-D-Ribose 1-phosphate + Xanthine | cytoplasm | 2.4.2.-, 2.4.2.1 | BC379_RS02325 or BC379_RS01795 | -
BPNT: 3, 5-Bisphosphate Nucleotidase | Water + adenosine 3,5-bismonophosphate(4-) -> AMP + hydrogenphosphate | cytoplasm | 3.1.3.7, 3.1.3.97 | - | -
CYTK1: Cytidylate Kinase (CMP) | ATP + CMP <-> ADP + CDP | cytoplasm | 2.7.4.14, 2.7.4.25 | BC379_RS04700 | -
NDPK3: Nucleoside-Diphosphate Kinase (ATP:CDP) | ATP + CDP <-> ADP + CTP | cytoplasm | 2.7.4.6 | BC379_RS02045 | -
DCTPD2: dCTP deaminase | CTP + Water + proton -> Ammonium + UTP | cytoplasm | 3.5.4.13 | BC379_RS06990 | -
NDPK2: Nucleoside-Diphosphate Kinase (ATP:UDP) | ATP + UDP <-> ADP + UTP | cytoplasm | 2.7.4.6 | BC379_RS02045 | -
DADNK: Deoxyadenosine Kinase | ATP + 2-deoxyadenosine -> ADP + dAMP(2-) + proton | cytoplasm | 2.7.1.145, 2.7.1.74, 2.7.1.76 | BC379_RS01930 and BC379_RS01930 | -
r0345: ATP:AMP Phosphotransferase Ec:2.7.4.11 | ATP + dAMP(2-) <-> ADP + dADP | cytoplasm | 2.7.4.11 | BC379_RS02470 | -
NDPK8: Nucleoside-Diphosphate Kinase (ATP:dADP) | ATP + dADP <-> ADP + dATP | cytoplasm | 2.7.4.6 | BC379_RS02045 | -
DURIPP: Deoxyuridine Phosphorylase | Deoxyuridine + hydrogenphosphate <-> 2-Deoxy-D-ribose 1-phosphate + uracil | cytoplasm | 2.4.2.1, 2.4.2.2, 2.4.2.3, 2.4.2.4 | BC379_RS02325 or BC379_RS01795 | -
GSNK: guanosine kinase | ATP + Guanosine -> ADP + GMP + proton | cytoplasm | 2.7.1.73 | - | -
GK1: Guanylate Kinase (GMP:ATP) | ATP + GMP <-> ADP + GDP | cytoplasm | 2.7.4.8 | - | -
IMPD: IMP Dehydrogenase | Water + IMP + Nicotinamide adenine dinucleotide -> proton + Nicotinamide adenine dinucleotide - reduced + Xanthosine 5-phosphate | cytoplasm | 1.1.1.205 | BC379_RS06545 | -
GMPS2: GMP Synthase | ATP + L-glutamine + Water + Xanthosine 5-phosphate -> AMP + L-glutamate + GMP + 2 proton + Diphosphate | cytoplasm | 6.3.5.2 | BC379_RS00595 | -
NDPK1: Nucleoside-Diphosphate Kinase (ATP:GDP) | ATP + GDP <-> ADP + GTP | cytoplasm | 2.7.4.6 | BC379_RS02045 | -
TMDSf2: thymidylate synthase  (Flavin-dependent, NAD) | dUMP + Flavin adenine dinucleotide reduced + 5,10-Methylenetetrahydrofolate -> dTMP + Flavin adenine dinucleotide oxidized + 5,6,7,8-Tetrahydrofolate | cytoplasm | 2.1.1.148 | - | -
DTMPK: DTMP Kinase | ATP + dTMP -> ADP + dTDP | cytoplasm | 2.7.4.12, 2.7.4.13, 2.7.4.9 | - | -
NDPK4: Nucleoside-Diphosphate Kinase (ATP:dTDP) | ATP + dTDP <-> ADP + dTTP | cytoplasm | 2.7.4.6 | BC379_RS02045 | -
ADK2: adenylate kinase (Inorganic triphosphate) | AMP + triphosphate(5-) <-> ADP + Diphosphate | cytoplasm | 2.7.4.3 | BC379_RS02470 | -
CYTDK3: ITPcytidine 5-phosphotransferase | Cytidine + ITP(3-) -> CMP + proton + IDP(3-) | cytoplasm | 2.7.4.14 | BC379_RS04700 | -
NDPK9: Nucleoside-Diphosphate Kinase (ATP:IDP) | ATP + IDP(3-) <-> ADP + ITP(3-) | cytoplasm | 2.7.4.6 | BC379_RS02045 | -
DGK1: Deoxyguanylate Kinase (dGMP:ATP) | ATP + dGMP <-> ADP + dGDP | cytoplasm | 2.7.4.12, 2.7.4.13, 2.7.4.8 | - | -
NDPK5: Nucleoside-Diphosphate Kinase (ATP:dGDP) | ATP + dGDP <-> ADP + dGTP | cytoplasm | 2.7.4.6 | BC379_RS02045 | -
NTPTP1: Nucleoside triphosphate tripolyhydrolase | dGTP + Water -> Deoxyguanosine + triphosphate(5-) | cytoplasm | 3.1.5.1 | BC379_RS00530 | -
r0456: ATP:Deoxyguanosine 5-Phosphotransferase | ATP + Deoxyguanosine -> ADP + dGMP + proton | cytoplasm | 2.7.1.113 | BC379_RS01930 and BC379_RS01930 | -
UMPK7: UMP Kinase (dGTP) | dGTP + UMP <-> dGDP + UDP | cytoplasm | - | - | -